Furfural degradation - Paraburkholderia caribensis
KEGG pathway bcai00365
Organism: Paraburkholderia caribensis (Prokaryotes > Bacteria > Betaproteobacteria > Paraburkholderia)
The steps and any description are KEGG's general ones. This genome's genes are matched to them by orthology.
Class: Metabolism > Xenobiotics biodegradation and metabolism

Reactions
- Furfural => 2-Furoate. Furfural + H2O + Oxygen <=> 2-Furoate + Hydrogen peroxide (R10212). Catalysed by 5-(hydroxymethyl)furfural/furfural oxidase: K788_0001302, K788_0006280.
- 2-Furoate => 2-Furoyl-CoA. ATP + 2-Furoate + CoA <=> AMP + Diphosphate + 2-Furoyl-CoA (R02986, EC 6.2.1.31). Catalysed by 2-furoate---CoA ligase: K788_0001304.
- 2-Furoyl-CoA => S-(5-Hydroxy-2-furoyl)-CoA. 2-Furoyl-CoA + Acceptor + H2O <=> S-(5-Hydroxy-2-furoyl)-CoA + Reduced acceptor (R02987, EC 1.3.99.8). Catalysed by 2-furoyl-CoA dehydrogenase large subunit: K788_0001307; 2-furoyl-CoA dehydrogenase FAD binding subunit: K788_0001306; 2-furoyl-CoA dehydrogenase 2Fe-2S iron sulfur subunit: K788_0001305.
- 2-Oxoglutaryl-CoA => 2-Oxoglutarate. 2-Oxoglutaryl-CoA + H2O <=> 2-Oxoglutarate + CoA (R10210). Catalysed by 2-oxoglutaroyl-CoA hydrolase: K788_0001303.
- 5-Hydroxymethyl-2-furaldehyde => 2,5-Furandicarboxylate. 5-Hydroxymethyl-2-furaldehyde + 3 Oxygen + 2 H2O <=> 2,5-Furandicarboxylate + 3 Hydrogen peroxide (R10858, EC 1.1.3.47). Catalysed by 5-(hydroxymethyl)furfural/furfural oxidase: K788_0001302, K788_0006280.
- 2,5-Furandicarboxylate => 2-Furoate. 2,5-Furandicarboxylate <=> 2-Furoate + CO2 (R10213). Catalysed by 2,5-furandicarboxylate decarboxylase 1: K788_0001309; 2,5-furandicarboxylate decarboxylase 2: K788_0001308.
